A KEGG organism pathway
Organism: Daktulosphaira vitifoliae (grape phylloxera) (Eukaryotes > Animals > Insects > other Insecta)
The steps and any description are KEGG's general ones. This genome's genes are matched to them by orthology.

## Reaction sequence 1
1) Palmitoyl-CoA => 3-Dehydrosphinganine. Palmitoyl-CoA + L-Serine <=> 3-Dehydrosphinganine + CoA + CO2 (R01281, EC 2.3.1.50). Catalysed by serine palmitoyltransferase: Spt-I (126899497), lace (126910383).
2) 3-Dehydrosphinganine => Sphinganine. Sphinganine + NADP+ <=> 3-Dehydrosphinganine + NADPH + H+ (R02978, EC 1.1.1.102). Catalysed by 3-dehydrosphinganine reductase: Kdsr (126894244).
3) Sphinganine => Dihydroceramide. Acyl-CoA + Sphinganine <=> CoA + Dihydroceramide (R06517, EC 2.3.1.291). Catalysed by sphingoid base N-palmitoyltransferase: 126900888.
4) Dihydroceramide => N-Acylsphingosine. Dihydroceramide + 2 Ferrocytochrome b5 + Oxygen + 2 H+ <=> N-Acylsphingosine + 2 Ferricytochrome b5 + 2 H2O (R06519, EC 1.14.19.17). Catalysed by sphingolipid 4-desaturase/C4-monooxygenase: ifc (126899420).
5) N-Acylsphingosine => Sphingosine. N-Acylsphingosine + H2O <=> Fatty acid + Sphingosine (R01494, EC 3.5.1.23). Catalysed by neutral ceramidase: 126900308, 126900309, 126900310.

## Reaction sequence 2
1) Sphingosine => Sphingosine 1-phosphate. Sphingosine + ATP <=> Sphingosine 1-phosphate + ADP (R01926, EC 2.7.1.91). Catalysed by sphingosine kinase: 126902310.
2) Sphingosine 1-phosphate => Ethanolamine phosphate. Sphingosine 1-phosphate <=> Ethanolamine phosphate + Hexadecenal (R06516, EC 4.1.2.27). Catalysed by sphinganine-1-phosphate aldolase: Sply (126901841).

## Further reactions
N-Acylsphingosine => Glucosylceramide. UDP-glucose + N-Acylsphingosine <=> UDP + Glucosylceramide (R01497, EC 2.4.1.80). Catalysed by ceramide glucosyltransferase: GlcT (126897796).
Dihydroceramide => Sphinganine. Dihydroceramide + H2O <=> Fatty acid + Sphinganine (R06518, EC 3.5.1.23). Catalysed by dihydroceramidase: bwa (126900835); neutral ceramidase: 126900308, 126900309, 126900310.
Sphinganine => Sphinganine 1-phosphate. ATP + Sphinganine <=> ADP + Sphinganine 1-phosphate (R02976, EC 2.7.1.91). Catalysed by sphingosine kinase: 126902310.
Sphinganine 1-phosphate => Ethanolamine phosphate. Sphinganine 1-phosphate <=> Ethanolamine phosphate + Hexadecanal (R02464, EC 4.1.2.27). Catalysed by sphinganine-1-phosphate aldolase: Sply.
Sphinganine 1-phosphate => Sphinganine. Sphinganine 1-phosphate + H2O <=> Sphinganine + Orthophosphate (R06520, EC 3.1.3.4). Catalysed by phospholipid phosphatase: 126893748, 126893749, 126906862; sphingosine-1-phosphate phosphatase 1: 126894029.
Phytoceramide => Phytosphingosine. Phytoceramide + H2O <=> Fatty acid + Phytosphingosine (R06528, EC 3.5.1.23). Catalysed by neutral ceramidase: 126900308, 126900309, 126900310.
Ceramide 1-phosphate => N-Acylsphingosine. Ceramide 1-phosphate + H2O <=> N-Acylsphingosine + Orthophosphate (R06522, EC 3.1.3.4). Catalysed by phospholipid phosphatase: 126893748, 126893749, 126906862; sphingosine-1-phosphate phosphatase 1: 126894029.
Sphingomyelin => N-Acylsphingosine. Sphingomyelin + H2O <=> N-Acylsphingosine + Choline phosphate (R02541, EC 3.1.4.12). Catalysed by sphingomyelin phosphodiesterase: 126897186; sphingomyelin phosphodiesterase 2: nSMase (126908092); sphingomyelin phosphodiesterase 4: 126897782.
N-Acylsphingosine <=> Sphingomyelin. N-Acylsphingosine + Phosphatidylcholine <=> Sphingomyelin + 1,2-Diacyl-sn-glycerol (R08969, EC 2.7.8.27). Catalysed by sphingomyelin synthase / ceramide phosphoethanolamine synthase / phosphatidylethanolamine phospholipase C: 126900441.
N-Acylsphingosine => Ceramide phosphoethanolamine. Phosphatidylethanolamine + N-Acylsphingosine <=> Ceramide phosphoethanolamine + 1,2-Diacyl-sn-glycerol (R13541, EC 2.7.8.48). Catalysed by sphingomyelin synthase / ceramide phosphoethanolamine synthase / phosphatidylethanolamine phospholipase C: 126900441; ceramide phosphoethanolamine synthase / phosphatidylethanolamine phospholipase C: 126905398.
Sphingosine => N-Acylsphingosine. Acyl-CoA + Sphingosine <=> CoA + N-Acylsphingosine (R01496, EC 2.3.1.291). Catalysed by sphingoid base N-palmitoyltransferase: 126900888.
Glucosylceramide => N-Acylsphingosine. Glucosylceramide + H2O <=> D-Glucose + N-Acylsphingosine (R01498, EC 3.2.1.45). Catalysed by glucosylceramidase: 126905974; non-lysosomal glucosylceramidase: 126896292.
Lactosylceramide => Glucosylceramide. Lactosylceramide + H2O <=> Glucosylceramide + D-Galactose (R03355, EC 3.2.1.23). Catalysed by beta-galactosidase: 126895768, 126900271, 126901143.
Gangliotriaosylceramide-II3 sulfate => Lactosylceramide sulfate. Gangliotriaosylceramide-II3 sulfate + H2O <=> Lactosylceramide sulfate + N-Acetyl-D-galactosamine (R12963, EC 3.2.1.52). Catalysed by hexosaminidase: 126904104, 126907005, 126908713.
Sphingosine 1-phosphate => Sphingosine. Sphingosine 1-phosphate + H2O <=> Sphingosine + Orthophosphate (R06521, EC 3.1.3.4). Catalysed by phospholipid phosphatase: 126893748, 126893749, 126906862; sphingosine-1-phosphate phosphatase 1: 126894029.
Globoside => alpha-D-Galactosyl-(1->4)-beta-D-galactosyl-(1->4)-beta-D-glucosyl-(1<->1)-ceramide. alpha-D-Galactosyl-(1->4)-beta-D-galactosyl-(1->4)-beta-D-glucosyl-(1<->1)-ceramide + N-Acetyl-D-galactosamine <=> Globoside + H2O (R04184, EC 3.2.1.52). Catalysed by hexosaminidase: 126904104, 126907005, 126908713.
D-Galactosyl-N-acetyl-D-galactosaminyl-(N-acetylneuraminyl)-D-galactosyl-D-glucosylceramide => N-Acetyl-D-galactosaminyl-(N-acetylneuraminyl)-D-galactosyl-D-glucosylceramide. D-Galactosyl-N-acetyl-D-galactosaminyl-(N-acetylneuraminyl)-D-galactosyl-D-glucosylceramide + H2O <=> N-Acetyl-D-galactosaminyl-(N-acetylneuraminyl)-D-galactosyl-D-glucosylceramide + D-Galactose (R04633, EC 3.2.1.23). Catalysed by beta-galactosidase: 126895768, 126900271, 126901143.
N-Acetyl-D-galactosaminyl-(N-acetylneuraminyl)-D-galactosyl-D-glucosylceramide => GM3. N-Acetyl-D-galactosaminyl-(N-acetylneuraminyl)-D-galactosyl-D-glucosylceramide + H2O <=> GM3 + N-Acetyl-D-galactosamine (R04586, EC 3.2.1.52). Catalysed by hexosaminidase: 126904104, 126907005, 126908713.
GA1 => GA2. GA1 + H2O <=> GA2 + D-Galactose (R05112, EC 3.2.1.23). Catalysed by beta-galactosidase: 126895768, 126900271, 126901143.
GA2 => Lactosylceramide. GA2 + H2O <=> Lactosylceramide + N-Acetyl-D-galactosamine (R03492, EC 3.2.1.52). Catalysed by hexosaminidase: 126904104, 126907005, 126908713.
D-Glucosylsphingosine => Sphingosine. D-Glucosylsphingosine + H2O <=> D-Glucose + Sphingosine (R13178, EC 3.2.1.45). Catalysed by glucosylceramidase: 126905974; non-lysosomal glucosylceramidase: 126896292.

## Other genes on the map
Sap-r (126901409): uncharacterized protein LOC126901409 isoform X1 [K12382]

Name of this pathway: Sphingolipid metabolism - Daktulosphaira vitifoliae (grape phylloxera)
KEGG pathway dvt00600
Class: Metabolism > Lipid metabolism

## Modules complete in this genome
Sphingosine biosynthesis (M00099)
Sphingosine degradation (M00100)
Ceramide biosynthesis (M00094)
